Organism: Olea europaea

Inferred computationally, by protein orthology, from the curated rice pathway; names of forms and residue numbers follow that pathway's proteins.

Steps:

Step 1: pantoyl lactone+beta-alanine->pantothenate
Inputs: pantoyl lactone + b-Ala
Outputs: PanK
Takes place in: cytosol
Catalysed by: OE9A102099, pantoate-beta-alanine ligase activity (EC 6.3.2.1)
Where:
  pantoyl lactone = (R)-pantolactone
  b-Ala = beta-alanine zwitterion
  PanK = (R)-pantothenate
Leads on, in another pathway, to: Pantothenate kinase

Members (1): OE9A102099

Pathway: Pantothenate biosynthesis III
Plant Reactome R-OEU-1119568; GO: pantothenate biosynthetic process (GO:0015940)

Parent pathway: Cofactor biosyntheses